Organism: Oryza longistaminata
Source: PlantRegMap
Method: promoter motif matches that lie in conserved elements or pass the FunTFBS conservation filter

Targets with a functional binding site (FunTFBS) (3):
KN539052.1_FG011, KN538681.1_FG138, KN538882.1_FG006

Targets with a motif in a conserved element (26):
KN538687.1_FG099, KN538697.1_FG047, KN538741.1_FG015, KN538751.1_FG056, KN538796.1_FG004, KN538798.1_FG021, KN538799.1_FG028, KN538800.1_FG002, KN538841.1_FG056, KN538903.1_FG008, KN538944.1_FG010, KN539025.1_FG012, KN539093.1_FG006, KN539157.1_FG015, KN539217.1_FG012, KN539283.1_FG003, KN539420.1_FG003, KN539427.1_FG003, KN539441.1_FG008, KN539683.1_FG004, KN539763.1_FG006, KN539824.1_FG002, KN539827.1_FG001, KN539827.1_FG004, KN541332.1_FG003,
KN541677.1_FG001

Regulon: KN538739.1_FG010 targets
